EMBL GEMs Salinimicrobium catena CGMCC 1 6101: Histidine metabolism
Organism: Salinimicrobium catena CGMCC 1 6101
14 reactions and 13 genes.
The model file names no subsystems; reactions are grouped by the subsystem or pathway that their identifiers have in BiGG, VMH, KEGG or MetaCyc, so a group may be only a fragment of its pathway.

reaction | equation | compartment | EC | gene rule | PMID
Phosphoribosylpyrophosphate synthetase | ATP + Alpha-D-Ribose 5-phosphate <-> AMP + H+ + 5-Phospho-alpha-D-ribose 1-diphosphate | cytosol | 2.7.6.1 | WP_093111009.1 | -
ATP phosphoribosyltransferase | ATP + 5-Phospho-alpha-D-ribose 1-diphosphate -> Diphosphate + 1-(5-Phosphoribosyl)-ATP | cytosol | 2.4.2.17 | WP_093112875.1 | -
Phosphoribosyl-ATP pyrophosphatase | H2O + 1-(5-Phosphoribosyl)-ATP -> H+ + Diphosphate + 1-(5-Phosphoribosyl)-AMP | cytosol | 3.6.1.31 | WP_093112874.1 or WP_093112975.1 | -
Phosphoribosyl-AMP cyclohydrolase | H2O + 1-(5-Phosphoribosyl)-AMP -> 1-(5-Phosphoribosyl)-5-[(5-phosphoribosylamino)methylideneamino]imidazole-4-carboxamide | cytosol | 3.5.4.19 | WP_093112874.1 or WP_093112975.1 | -
1-(5-phosphoribosyl)-5-[(5-phosphoribosylamino)methylideneamino)imidazole-4-carboxamide isomerase | 1-(5-Phosphoribosyl)-5-[(5-phosphoribosylamino)methylideneamino]imidazole-4-carboxamide <-> 5-[(5-phospho-1-deoxyribulos-1-ylamino)methylideneamino]-1-(5-phosphoribosyl)imidazole-4-carboxamide | cytosol | 5.3.1.16 | WP_093112870.1 | -
Imidazole-glycerol-3-phosphate synthase | L-Glutamine + 5-[(5-phospho-1-deoxyribulos-1-ylamino)methylideneamino]-1-(5-phosphoribosyl)imidazole-4-carboxamide -> 5-Amino-1-(5-Phospho-D-ribosyl)imidazole-4-carboxamide + D-erythro-1-(Imidazol-4-yl)glycerol 3-phosphate + L-Glutamate + H+ | cytosol | 4.1.3.- | WP_093112869.1 | -
Imidazoleglycerol-phosphate dehydratase | D-erythro-1-(Imidazol-4-yl)glycerol 3-phosphate -> H2O + 3-(Imidazol-4-yl)-2-oxopropyl phosphate | cytosol | 4.2.1.19 | WP_093112872.1 | -
Histidinol-phosphate transaminase | L-Glutamate + 3-(Imidazol-4-yl)-2-oxopropyl phosphate -> 2-Oxoglutarate + L-Histidinol phosphate | cytosol | 2.6.1.9 | WP_093112873.1 | -
Histidinol-phosphatase | H2O + L-Histidinol phosphate -> L-Histidinol + Phosphate | cytosol | 3.1.3.15 | WP_093112872.1 | -
Histidinol dehydrogenase | H2O + L-Histidinol + 2 Nicotinamide adenine dinucleotide -> 3 H+ + L-Histidine + 2 Nicotinamide adenine dinucleotide - reduced | cytosol | 1.1.1.23 | WP_093112874.1 | -
Histidase r | L-Histidine -> Ammonium + Urocanate | cytosol | 4.3.1.3 | WP_093112386.1 | -
Urocanase | H2O + Urocanate -> 4-Imidazolone-5-propanoate | cytosol | 4.2.1.49 | WP_093110515.1 | -
Imidazolonepropionase | H2O + 4-Imidazolone-5-propanoate -> H+ + N-Formimidoyl-L-glutamate | cytosol | 3.5.2.7 | WP_093112500.1 | -
Formimidoylglutamase | H+ + H2O + N-Formimidoyl-L-glutamate -> L-Glutamate + Formamide | cytosol | 3.5.3.8 | WP_093110572.1 or WP_093112499.1 | -